Carbohydrate-active enzymes of one genome, by CAZy family (locus or protein name [GenBank protein]).
Glycoside Hydrolases (GH) in 541 proteins; GlycosylTransferases (GT) in 659 proteins; Polysaccharide Lyases (PL) in 40 proteins; Carbohydrate Esterases (CE) in 86 proteins; Auxiliary Activitys (AA) in 88 proteins; Carbohydrate-Binding Modules (CBM) in 125 proteins

GH1
  OLC1_LOCUS14366 [CAI9105735.1]
  OLC1_LOCUS14967 [CAI9106474.1]
  OLC1_LOCUS14938 (fragment) [CAI9106443.1]
  OLC1_LOCUS14967 (fragment) [CAI9106475.1]
  OLC1_LOCUS19088 [CAI9111771.1]
  OLC1_LOCUS19361 (fragment) [CAI9112109.1]
  OLC1_LOCUS20506 [CAI9113504.1]
  OLC1_LOCUS368 [CAI9087584.1]
  OLC1_LOCUS11462 (fragment) [CAI9102021.1]
  OLC1_LOCUS1072 [CAI9088500.1]
  OLC1_LOCUS7656 (fragment) [CAI9097061.1]
  OLC1_LOCUS1107 (fragment) [CAI9088555.1]
  OLC1_LOCUS24684 (fragment) [CAI9118917.1]
  OLC1_LOCUS13464 [CAI9104564.1]
  OLC1_LOCUS1940 (fragment) [CAI9089622.1]
  OLC1_LOCUS374 [CAI9087591.1]
  OLC1_LOCUS371 [CAI9087588.1]
  OLC1_LOCUS9246 [CAI9099176.1]
  OLC1_LOCUS12409 [CAI9103195.1]
  OLC1_LOCUS12405 (fragment) [CAI9103190.1]
  OLC1_LOCUS10315 (fragment) [CAI9100500.1]
  OLC1_LOCUS9246 (fragment) [CAI9099179.1]
  OLC1_LOCUS1913 [CAI9089590.1]
  OLC1_LOCUS1555 [CAI9089150.1]
  OLC1_LOCUS11462 (fragment) [CAI9102020.1]
  OLC1_LOCUS370 [CAI9087587.1]
  OLC1_LOCUS9246 (fragment) [CAI9099175.1]
  OLC1_LOCUS2216 [CAI9089963.1]
  OLC1_LOCUS12413 [CAI9103199.1]
  OLC1_LOCUS12406 [CAI9103191.1]
  OLC1_LOCUS1913 [CAI9089591.1]
  OLC1_LOCUS7227 [CAI9096483.1]
  OLC1_LOCUS1108 [CAI9088556.1]
  OLC1_LOCUS11462 (fragment) [CAI9102019.1]
  OLC1_LOCUS1940 [CAI9089621.1]
  OLC1_LOCUS369 [CAI9087586.1]
  OLC1_LOCUS11851 [CAI9102511.1]
  OLC1_LOCUS12405 [CAI9103188.1]
  OLC1_LOCUS1158 [CAI9088630.1]
  OLC1_LOCUS1107 [CAI9088554.1]
  OLC1_LOCUS9246 (fragment) [CAI9099178.1]
  OLC1_LOCUS9246 [CAI9099174.1]
  OLC1_LOCUS12406 (fragment) [CAI9103192.1]
  OLC1_LOCUS368 (fragment) [CAI9087585.1]
  OLC1_LOCUS3474 (fragment) [CAI9091582.1]
  OLC1_LOCUS11852 [CAI9102512.1]
  OLC1_LOCUS13465 [CAI9104565.1]
  OLC1_LOCUS375 [CAI9087592.1]
  OLC1_LOCUS12405 (fragment) [CAI9103189.1]
  OLC1_LOCUS9246 (fragment) [CAI9099177.1]
  OLC1_LOCUS367 (fragment) [CAI9087583.1]
  OLC1_LOCUS2214 [CAI9089961.1]
GH1+GH1
  OLC1_LOCUS13125 [CAI9104136.1]
  OLC1_LOCUS526 [CAI9087789.1]
  OLC1_LOCUS13124 [CAI9104135.1]
  OLC1_LOCUS7208 [CAI9096457.1]
GH1+GH1+GH1+GH1
  OLC1_LOCUS14133 [CAI9105437.1]
GH2
  OLC1_LOCUS11607 [CAI9102221.1]
  OLC1_LOCUS12207 [CAI9102953.1]
GH3
  OLC1_LOCUS16728 [CAI9108692.1]
  OLC1_LOCUS15355 (fragment) [CAI9106925.1]
  OLC1_LOCUS14502 [CAI9105900.1]
  OLC1_LOCUS15355 (fragment) [CAI9106924.1]
  OLC1_LOCUS18172 (fragment) [CAI9110551.1]
  OLC1_LOCUS15354 [CAI9106923.1]
  OLC1_LOCUS15355 (fragment) [CAI9106926.1]
  OLC1_LOCUS18172 [CAI9110550.1]
  OLC1_LOCUS15355 (fragment) [CAI9106927.1]
  OLC1_LOCUS22665 [CAI9116340.1]
  OLC1_LOCUS20085 [CAI9112993.1]
  OLC1_LOCUS22665 (fragment) [CAI9116341.1]
  OLC1_LOCUS7973 (fragment) [CAI9097506.1]
  OLC1_LOCUS24760 (fragment) [CAI9119006.1]
  OLC1_LOCUS13015 [CAI9103982.1]
  OLC1_LOCUS13015 [CAI9103981.1]
  OLC1_LOCUS7972 [CAI9097504.1]
  OLC1_LOCUS24760 [CAI9119005.1]
  OLC1_LOCUS12014 [CAI9102706.1]
  OLC1_LOCUS7972 [CAI9097505.1]
GH5
  OLC1_LOCUS18380 [CAI9110817.1]
  OLC1_LOCUS17427 [CAI9109560.1]
  OLC1_LOCUS22983 [CAI9116782.1]
  OLC1_LOCUS21429 [CAI9114784.1]
  OLC1_LOCUS23265 (fragment) [CAI9117164.1]
  OLC1_LOCUS21429 [CAI9114785.1]
  OLC1_LOCUS20181 [CAI9113120.1]
  OLC1_LOCUS11813 (fragment) [CAI9102469.1]
  OLC1_LOCUS11945 [CAI9102626.1]
  OLC1_LOCUS4574 [CAI9093059.1]
  OLC1_LOCUS6002 (fragment) [CAI9094926.1]
  OLC1_LOCUS1744 [CAI9089394.1]
  OLC1_LOCUS5423 [CAI9094202.1]
  OLC1_LOCUS11944 [CAI9102625.1]
  OLC1_LOCUS9588 [CAI9099603.1]
  OLC1_LOCUS5423 [CAI9094203.1]
  OLC1_LOCUS5425 [CAI9094205.1]
  OLC1_LOCUS11946 [CAI9102627.1]
  OLC1_LOCUS8777 [CAI9098610.1]
  OLC1_LOCUS8777 [CAI9098609.1]
  OLC1_LOCUS2334 [CAI9090097.1]
  OLC1_LOCUS9946 [CAI9100028.1]
  OLC1_LOCUS5424 [CAI9094204.1]
GH9
  OLC1_LOCUS16874 [CAI9108874.1]
  OLC1_LOCUS16898 (fragment) [CAI9108903.1]
  OLC1_LOCUS14098 [CAI9105390.1]
  OLC1_LOCUS14098 (fragment) [CAI9105391.1]
  OLC1_LOCUS23266 [CAI9117165.1]
  OLC1_LOCUS23077 [CAI9116914.1]
  OLC1_LOCUS22140 [CAI9115664.1]
  OLC1_LOCUS2856 (fragment) [CAI9090773.1]
  OLC1_LOCUS7396 [CAI9096707.1]
  OLC1_LOCUS6110 [CAI9095058.1]
  OLC1_LOCUS3583 [CAI9091737.1]
  OLC1_LOCUS5397 [CAI9094169.1]
  OLC1_LOCUS1971 [CAI9089668.1]
  OLC1_LOCUS2856 [CAI9090771.1]
  OLC1_LOCUS12812 [CAI9103714.1]
  OLC1_LOCUS3582 [CAI9091736.1]
  OLC1_LOCUS12812 (fragment) [CAI9103715.1]
  OLC1_LOCUS4795 [CAI9093366.1]
  OLC1_LOCUS6889 [CAI9096048.1]
  OLC1_LOCUS2856 (fragment) [CAI9090772.1]
  OLC1_LOCUS974 [CAI9088385.1]
  OLC1_LOCUS11034 [CAI9101447.1]
  OLC1_LOCUS23960 [CAI9117979.1]
GH9+CBM49
  OLC1_LOCUS5495 [CAI9094296.1]
  OLC1_LOCUS7581 [CAI9096958.1]
GH10
  OLC1_LOCUS18686 (fragment) [CAI9111224.1]
  OLC1_LOCUS9626 (fragment) [CAI9099653.1]
  OLC1_LOCUS13226 (fragment) [CAI9104265.1]
  OLC1_LOCUS13601 [CAI9104727.1]
  OLC1_LOCUS13226 (fragment) [CAI9104264.1]
GH13
  OLC1_LOCUS17630 [CAI9109831.1]
  OLC1_LOCUS23141 (fragment) [CAI9117000.1]
  OLC1_LOCUS23141 (fragment) [CAI9116998.1]
  OLC1_LOCUS23141 (fragment) [CAI9117001.1]
  OLC1_LOCUS23141 (fragment) [CAI9116997.1]
  OLC1_LOCUS23141 [CAI9116996.1]
  OLC1_LOCUS23141 (fragment) [CAI9116999.1]
  OLC1_LOCUS962 [CAI9088371.1]
GH14
  OLC1_LOCUS4833 [CAI9093418.1]
  OLC1_LOCUS23957 [CAI9117975.1]
  OLC1_LOCUS24518 [CAI9118716.1]
  OLC1_LOCUS2505 [CAI9090325.1]
  OLC1_LOCUS11326 [CAI9101822.1]
  OLC1_LOCUS23957 [CAI9117976.1]
  OLC1_LOCUS11337 [CAI9101837.1]
  OLC1_LOCUS11336 [CAI9101836.1]
  OLC1_LOCUS11336 [CAI9101835.1]
  OLC1_LOCUS6491 [CAI9095546.1]
GH16
  OLC1_LOCUS15773 (fragment) [CAI9107461.1]
  OLC1_LOCUS15774 [CAI9107462.1]
  OLC1_LOCUS18675 [CAI9111208.1]
  OLC1_LOCUS15738 [CAI9107421.1]
  OLC1_LOCUS15737 [CAI9107420.1]
  OLC1_LOCUS13777 [CAI9104976.1]
  OLC1_LOCUS15740 [CAI9107423.1]
  OLC1_LOCUS15739 (fragment) [CAI9107422.1]
  OLC1_LOCUS15736 [CAI9107419.1]
  OLC1_LOCUS20358 [CAI9113323.1]
  OLC1_LOCUS22015 [CAI9115488.1]
  OLC1_LOCUS22015 [CAI9115489.1]
  OLC1_LOCUS23987 (fragment) [CAI9118013.1]
  OLC1_LOCUS1485 [CAI9089061.1]
  OLC1_LOCUS1573 [CAI9089170.1]
  OLC1_LOCUS11721 [CAI9102364.1]
  OLC1_LOCUS1489 [CAI9089066.1]
  OLC1_LOCUS2516 [CAI9090341.1]
  OLC1_LOCUS7518 [CAI9096872.1]
  OLC1_LOCUS11550 [CAI9102144.1]
  OLC1_LOCUS1491 [CAI9089068.1]
  OLC1_LOCUS8718 [CAI9098535.1]
  OLC1_LOCUS23988 [CAI9118014.1]
  OLC1_LOCUS1572 [CAI9089169.1]
  OLC1_LOCUS13177 [CAI9104201.1]
  OLC1_LOCUS1490 [CAI9089067.1]
  OLC1_LOCUS8301 [CAI9097955.1]
  OLC1_LOCUS506 [CAI9087763.1]
  OLC1_LOCUS1487 [CAI9089062.1]
  OLC1_LOCUS1491 [CAI9089069.1]
  OLC1_LOCUS11720 (fragment) [CAI9102363.1]
  OLC1_LOCUS1488 [CAI9089064.1]
  OLC1_LOCUS12543 [CAI9103346.1]
  OLC1_LOCUS1483 [CAI9089059.1]
  OLC1_LOCUS4445 [CAI9092889.1]
  OLC1_LOCUS8717 [CAI9098534.1]
  OLC1_LOCUS8716 [CAI9098533.1]
  OLC1_LOCUS23577 [CAI9117528.1]
  OLC1_LOCUS4101 (fragment) [CAI9092430.1]
  OLC1_LOCUS1486 [CAI9089063.1]
  OLC1_LOCUS506 [CAI9087762.1]
  OLC1_LOCUS23987 [CAI9118012.1]
  OLC1_LOCUS8301 (fragment) [CAI9097956.1]
  OLC1_LOCUS8723 [CAI9098540.1]
  OLC1_LOCUS8719 [CAI9098536.1]
  OLC1_LOCUS6303 [CAI9095297.1]
  OLC1_LOCUS1488 [CAI9089065.1]
  OLC1_LOCUS1484 [CAI9089060.1]
  OLC1_LOCUS12073 [CAI9102780.1]
  OLC1_LOCUS8722 (fragment) [CAI9098539.1]
GH17
  OLC1_LOCUS14291 [CAI9105640.1]
  OLC1_LOCUS14291 [CAI9105638.1]
  OLC1_LOCUS14291 [CAI9105639.1]
  OLC1_LOCUS20753 [CAI9113822.1]
  OLC1_LOCUS20868 (fragment) [CAI9113982.1]
  OLC1_LOCUS20754 [CAI9113823.1]
  OLC1_LOCUS20752 [CAI9113821.1]
  OLC1_LOCUS4475 [CAI9092924.1]
  OLC1_LOCUS4784 [CAI9093346.1]
  OLC1_LOCUS418 [CAI9087654.1]
  OLC1_LOCUS10550 [CAI9100812.1]
  OLC1_LOCUS10251 [CAI9100419.1]
  OLC1_LOCUS417 [CAI9087653.1]
  OLC1_LOCUS9746 [CAI9099799.1]
  OLC1_LOCUS5283 (fragment) [CAI9094007.1]
  OLC1_LOCUS10467 [CAI9100708.1]
  OLC1_LOCUS3515 [CAI9091634.1]
GH17+CBM43
  OLC1_LOCUS18788 (fragment) [CAI9111366.1]
  OLC1_LOCUS18788 (fragment) [CAI9111365.1]
  OLC1_LOCUS15445 [CAI9107046.1]
  OLC1_LOCUS18788 (fragment) [CAI9111367.1]
  OLC1_LOCUS15688 [CAI9107350.1]
  OLC1_LOCUS17120 [CAI9109173.1]
  OLC1_LOCUS16280 [CAI9108148.1]
  OLC1_LOCUS15688 (fragment) [CAI9107351.1]
  OLC1_LOCUS16280 [CAI9108147.1]
  OLC1_LOCUS18788 [CAI9111363.1]
  OLC1_LOCUS18788 [CAI9111362.1]
  OLC1_LOCUS18788 [CAI9111364.1]
  OLC1_LOCUS14337 [CAI9105694.1]
  OLC1_LOCUS18788 [CAI9111361.1]
  OLC1_LOCUS22947 [CAI9116732.1]
  OLC1_LOCUS22947 [CAI9116731.1]
  OLC1_LOCUS21796 [CAI9115227.1]
  OLC1_LOCUS2433 [CAI9090231.1]
  OLC1_LOCUS10147 [CAI9100278.1]
  OLC1_LOCUS24511 [CAI9118704.1]
  OLC1_LOCUS10296 [CAI9100471.1]
  OLC1_LOCUS16 [CAI9087101.1]
  OLC1_LOCUS5954 [CAI9094866.1]
  OLC1_LOCUS9427 [CAI9099394.1]
  OLC1_LOCUS13289 [CAI9104347.1]
  OLC1_LOCUS150 (fragment) [CAI9087284.1]
  OLC1_LOCUS940 [CAI9088343.1]
  OLC1_LOCUS23593 [CAI9117545.1]
  OLC1_LOCUS9086 [CAI9098989.1]
  OLC1_LOCUS13418 (fragment) [CAI9104506.1]
  OLC1_LOCUS4219 [CAI9092593.1]
  OLC1_LOCUS151 [CAI9087285.1]
  OLC1_LOCUS7420 [CAI9096744.1]
  OLC1_LOCUS4079 [CAI9092402.1]
  OLC1_LOCUS8637 [CAI9098425.1]
  OLC1_LOCUS16 [CAI9087100.1]
  OLC1_LOCUS24510 [CAI9118703.1]
  OLC1_LOCUS2433 [CAI9090230.1]
GH18
  OLC1_LOCUS13992 [CAI9105254.1]
  OLC1_LOCUS16625 (fragment) [CAI9108554.1]
  OLC1_LOCUS16881 [CAI9108881.1]
  OLC1_LOCUS13986 [CAI9105248.1]
  OLC1_LOCUS19286 [CAI9112015.1]
  OLC1_LOCUS20526 [CAI9113537.1]
  OLC1_LOCUS20525 [CAI9113536.1]
  OLC1_LOCUS9025 (fragment) [CAI9098918.1]
  OLC1_LOCUS4036 [CAI9092347.1]
  OLC1_LOCUS2165 [CAI9089905.1]
  OLC1_LOCUS9087 (fragment) [CAI9098990.1]
  OLC1_LOCUS9041 [CAI9098934.1]
  OLC1_LOCUS12541 [CAI9103344.1]
  OLC1_LOCUS6316 [CAI9095311.1]
  OLC1_LOCUS9040 [CAI9098933.1]
  OLC1_LOCUS4035 [CAI9092346.1]
  OLC1_LOCUS4309 (fragment) [CAI9092721.1]
  OLC1_LOCUS6937 (fragment) [CAI9096109.1]
  OLC1_LOCUS9023 [CAI9098916.1]
  OLC1_LOCUS9022 [CAI9098915.1]
GH19
  OLC1_LOCUS18548 (fragment) [CAI9111033.1]
  OLC1_LOCUS16652 [CAI9108589.1]
  OLC1_LOCUS16652 [CAI9108590.1]
  OLC1_LOCUS18546 [CAI9111031.1]
  OLC1_LOCUS6060 [CAI9094993.1]
  OLC1_LOCUS12238 [CAI9102996.1]
GH20
  OLC1_LOCUS2857 [CAI9090774.1]
  OLC1_LOCUS12475 [CAI9103269.1]
  OLC1_LOCUS4137 [CAI9092477.1]
  OLC1_LOCUS2858 [CAI9090775.1]
GH27
  OLC1_LOCUS18997 [CAI9111657.1]
  OLC1_LOCUS18997 [CAI9111658.1]
  OLC1_LOCUS4563 (fragment) [CAI9093044.1]
  OLC1_LOCUS7700 [CAI9097118.1]
  OLC1_LOCUS3673 [CAI9091857.1]
  OLC1_LOCUS4563 [CAI9093043.1]
GH28
  OLC1_LOCUS16401 [CAI9108293.1]
  OLC1_LOCUS16443 [CAI9108341.1]
  OLC1_LOCUS14614 [CAI9106035.1]
  OLC1_LOCUS16417 [CAI9108311.1]
  OLC1_LOCUS16405 [CAI9108299.1]
  OLC1_LOCUS16444 [CAI9108342.1]
  OLC1_LOCUS16440 [CAI9108337.1]
  OLC1_LOCUS14613 [CAI9106034.1]
  OLC1_LOCUS16446 [CAI9108344.1]
  OLC1_LOCUS14090 (fragment) [CAI9105380.1]
  OLC1_LOCUS16403 [CAI9108295.1]
  OLC1_LOCUS16612 [CAI9108540.1]
  OLC1_LOCUS14096 [CAI9105388.1]
  OLC1_LOCUS14090 [CAI9105379.1]
  OLC1_LOCUS16402 [CAI9108294.1]
  OLC1_LOCUS16410 (fragment) [CAI9108304.1]
  OLC1_LOCUS16441 [CAI9108338.1]
  OLC1_LOCUS16400 [CAI9108291.1]
  OLC1_LOCUS16401 [CAI9108292.1]
  OLC1_LOCUS16902 [CAI9108909.1]
  OLC1_LOCUS16415 (fragment) [CAI9108309.1]
  OLC1_LOCUS16436 [CAI9108333.1]
  OLC1_LOCUS20887 [CAI9114015.1]
  OLC1_LOCUS20757 (fragment) [CAI9113828.1]
  OLC1_LOCUS20757 [CAI9113827.1]
  OLC1_LOCUS9600 (fragment) [CAI9099617.1]
  OLC1_LOCUS9999 [CAI9100089.1]
  OLC1_LOCUS3070 (fragment) [CAI9091044.1]
  OLC1_LOCUS4485 [CAI9092940.1]
  OLC1_LOCUS10954 [CAI9101350.1]
  OLC1_LOCUS9892 (fragment) [CAI9099964.1]
  OLC1_LOCUS3069 (fragment) [CAI9091043.1]
  OLC1_LOCUS5490 [CAI9094290.1]
  OLC1_LOCUS12284 [CAI9103053.1]
  OLC1_LOCUS1467 [CAI9089037.1]
  OLC1_LOCUS10048 [CAI9100146.1]
  OLC1_LOCUS8833 [CAI9098675.1]
  OLC1_LOCUS24708 [CAI9118945.1]
  OLC1_LOCUS4486 [CAI9092941.1]
  OLC1_LOCUS12282 [CAI9103051.1]
  OLC1_LOCUS11941 [CAI9102622.1]
  OLC1_LOCUS5734 [CAI9094614.1]
  OLC1_LOCUS9894 [CAI9099966.1]
  OLC1_LOCUS9513 [CAI9099499.1]
  OLC1_LOCUS24612 [CAI9118830.1]
  OLC1_LOCUS10049 [CAI9100147.1]
  OLC1_LOCUS1467 [CAI9089036.1]
  OLC1_LOCUS11441 (fragment) [CAI9101992.1]
  OLC1_LOCUS12286 [CAI9103055.1]
  OLC1_LOCUS9513 [CAI9099500.1]
  OLC1_LOCUS10514 [CAI9100765.1]
  OLC1_LOCUS2258 [CAI9090012.1]
  OLC1_LOCUS5378 [CAI9094142.1]
  OLC1_LOCUS4501 [CAI9092966.1]
GH28+GH28
  OLC1_LOCUS3071 [CAI9091045.1]
GH29
  OLC1_LOCUS13783 [CAI9104984.1]
GH31
  OLC1_LOCUS7023 [CAI9096221.1]
  OLC1_LOCUS1863 (fragment) [CAI9089532.1]
  OLC1_LOCUS7525 [CAI9096884.1]
  OLC1_LOCUS1864 [CAI9089533.1]
  OLC1_LOCUS6093 [CAI9095039.1]
  OLC1_LOCUS1864 [CAI9089534.1]
  OLC1_LOCUS1863 [CAI9089530.1]
  OLC1_LOCUS9589 [CAI9099604.1]
  OLC1_LOCUS1863 [CAI9089531.1]
GH32
  OLC1_LOCUS21128 [CAI9114345.1]
  OLC1_LOCUS3821 [CAI9092055.1]
  OLC1_LOCUS5103 [CAI9093775.1]
  OLC1_LOCUS8118 [CAI9097697.1]
  OLC1_LOCUS8116 [CAI9097695.1]
  OLC1_LOCUS8118 [CAI9097698.1]
  OLC1_LOCUS8117 (fragment) [CAI9097696.1]
  OLC1_LOCUS5052 [CAI9093708.1]
GH32+GH32
  OLC1_LOCUS5053 (fragment) [CAI9093710.1]
  OLC1_LOCUS9294 (fragment) [CAI9099233.1]
GH33
  OLC1_LOCUS8844 [CAI9098688.1]
  OLC1_LOCUS8845 [CAI9098689.1]
  OLC1_LOCUS8845 [CAI9098690.1]
GH35
  OLC1_LOCUS13888 (fragment) [CAI9105117.1]
  OLC1_LOCUS13888 [CAI9105116.1]
  OLC1_LOCUS13613 (fragment) [CAI9104745.1]
  OLC1_LOCUS18412 [CAI9110860.1]
  OLC1_LOCUS13887 [CAI9105115.1]
  OLC1_LOCUS19013 [CAI9111680.1]
  OLC1_LOCUS21109 (fragment) [CAI9114312.1]
  OLC1_LOCUS21124 (fragment) [CAI9114339.1]
  OLC1_LOCUS21611 [CAI9115007.1]
  OLC1_LOCUS21109 [CAI9114311.1]
  OLC1_LOCUS19013 (fragment) [CAI9111681.1]
  OLC1_LOCUS21109 [CAI9114310.1]
  OLC1_LOCUS23014 [CAI9116824.1]
  OLC1_LOCUS21938 [CAI9115401.1]
  OLC1_LOCUS10374 [CAI9100577.1]
  OLC1_LOCUS12844 [CAI9103759.1]
  OLC1_LOCUS8237 [CAI9097865.1]
  OLC1_LOCUS23647 [CAI9117606.1]
  OLC1_LOCUS365 (fragment) [CAI9087581.1]
  OLC1_LOCUS365 [CAI9087580.1]
  OLC1_LOCUS10374 [CAI9100578.1]
  OLC1_LOCUS8238 [CAI9097867.1]
  OLC1_LOCUS10374 [CAI9100576.1]
  OLC1_LOCUS8238 [CAI9097866.1]
  OLC1_LOCUS12844 [CAI9103760.1]
  OLC1_LOCUS10519 [CAI9100770.1]
GH36
  OLC1_LOCUS13701 [CAI9104876.1]
  OLC1_LOCUS13701 [CAI9104877.1]
  OLC1_LOCUS18879 [CAI9111487.1]
  OLC1_LOCUS16617 [CAI9108545.1]
  OLC1_LOCUS19845 (fragment) [CAI9112711.1]
  OLC1_LOCUS21384 [CAI9114718.1]
  OLC1_LOCUS21384 [CAI9114717.1]
  OLC1_LOCUS21382 (fragment) [CAI9114715.1]
  OLC1_LOCUS19845 [CAI9112709.1]
  OLC1_LOCUS21384 [CAI9114719.1]
  OLC1_LOCUS19845 [CAI9112710.1]
  OLC1_LOCUS19970 [CAI9112857.1]
  OLC1_LOCUS21384 (fragment) [CAI9114720.1]
  OLC1_LOCUS781 [CAI9088136.1]
  OLC1_LOCUS9905 [CAI9099980.1]
  OLC1_LOCUS9905 [CAI9099979.1]
  OLC1_LOCUS9905 [CAI9099978.1]
GH37
  OLC1_LOCUS4827 [CAI9093410.1]
GH38
  OLC1_LOCUS18483 [CAI9110953.1]
  OLC1_LOCUS17434 [CAI9109570.1]
  OLC1_LOCUS17436 [CAI9109572.1]
  OLC1_LOCUS20688 [CAI9113742.1]
  OLC1_LOCUS6049 (fragment) [CAI9094982.1]
  OLC1_LOCUS6051 [CAI9094984.1]
GH43
  OLC1_LOCUS18723 [CAI9111270.1]
  OLC1_LOCUS13345 [CAI9104414.1]
  OLC1_LOCUS13344 [CAI9104413.1]
GH47
  OLC1_LOCUS19696 (fragment) [CAI9112508.1]
  OLC1_LOCUS19696 (fragment) [CAI9112510.1]
  OLC1_LOCUS19696 [CAI9112507.1]
  OLC1_LOCUS21274 [CAI9114561.1]
  OLC1_LOCUS19696 [CAI9112509.1]
  OLC1_LOCUS24213 [CAI9118318.1]
GH51
  OLC1_LOCUS10735 [CAI9101050.1]
  OLC1_LOCUS5838 [CAI9094735.1]
  OLC1_LOCUS10735 [CAI9101049.1]
  OLC1_LOCUS5829 [CAI9094726.1]
  OLC1_LOCUS10736 [CAI9101052.1]
GH63
  OLC1_LOCUS4691 [CAI9093220.1]
GH77
  OLC1_LOCUS17187 [CAI9109249.1]
GH79
  OLC1_LOCUS19241 [CAI9111963.1]
  OLC1_LOCUS4268 [CAI9092664.1]
  OLC1_LOCUS10613 [CAI9100902.1]
  OLC1_LOCUS10613 [CAI9100901.1]
  OLC1_LOCUS7238 [CAI9096495.1]
GH81
  OLC1_LOCUS17744 [CAI9109980.1]
  OLC1_LOCUS17744 [CAI9109979.1]
  OLC1_LOCUS23951 [CAI9117969.1]
  OLC1_LOCUS12362 [CAI9103142.1]
GH85
  OLC1_LOCUS3614 [CAI9091776.1]
GH89
  OLC1_LOCUS12254 [CAI9103013.1]
  OLC1_LOCUS5401 [CAI9094176.1]
  OLC1_LOCUS12254 (fragment) [CAI9103014.1]
GH95
  OLC1_LOCUS13278 [CAI9104334.1]
GH100
  OLC1_LOCUS14237 [CAI9105569.1]
  OLC1_LOCUS14237 (fragment) [CAI9105570.1]
  OLC1_LOCUS21469 [CAI9114831.1]
  OLC1_LOCUS21469 (fragment) [CAI9114834.1]
  OLC1_LOCUS23090 [CAI9116931.1]
  OLC1_LOCUS21469 [CAI9114833.1]
  OLC1_LOCUS21469 (fragment) [CAI9114832.1]
  OLC1_LOCUS12717 (fragment) [CAI9103587.1]
  OLC1_LOCUS24681 (fragment) [CAI9118912.1]
  OLC1_LOCUS13578 (fragment) [CAI9104700.1]
  OLC1_LOCUS3270 [CAI9091314.1]
  OLC1_LOCUS3270 (fragment) [CAI9091315.1]
  OLC1_LOCUS12717 (fragment) [CAI9103586.1]
  OLC1_LOCUS13578 [CAI9104699.1]
  OLC1_LOCUS12717 [CAI9103585.1]
  OLC1_LOCUS24681 [CAI9118911.1]
GH116
  OLC1_LOCUS11095 [CAI9101520.1]
  OLC1_LOCUS23800 (fragment) [CAI9117798.1]
  OLC1_LOCUS23800 (fragment) [CAI9117799.1]
GH123
  OLC1_LOCUS22934 [CAI9116714.1]
GH146
  OLC1_LOCUS15049 [CAI9106570.1]
  OLC1_LOCUS15053 [CAI9106574.1]
  OLC1_LOCUS15053 (fragment) [CAI9106575.1]
GH152
  OLC1_LOCUS18473 [CAI9110941.1]
  OLC1_LOCUS18475 [CAI9110944.1]
  OLC1_LOCUS18473 [CAI9110940.1]
  OLC1_LOCUS18475 [CAI9110943.1]
  OLC1_LOCUS21301 [CAI9114598.1]
  OLC1_LOCUS23128 [CAI9116980.1]
  OLC1_LOCUS22905 [CAI9116669.1]
  OLC1_LOCUS23129 [CAI9116981.1]
  OLC1_LOCUS22904 [CAI9116668.1]
  OLC1_LOCUS23128 [CAI9116979.1]
  OLC1_LOCUS20632 [CAI9113666.1]
  OLC1_LOCUS7453 (fragment) [CAI9096786.1]
  OLC1_LOCUS6209 [CAI9095184.1]
  OLC1_LOCUS9673 [CAI9099708.1]
  OLC1_LOCUS13600 [CAI9104726.1]
  OLC1_LOCUS8541 [CAI9098291.1]
  OLC1_LOCUS8274 [CAI9097918.1]
  OLC1_LOCUS5261 [CAI9093982.1]
  OLC1_LOCUS12360 [CAI9103140.1]
  OLC1_LOCUS8274 [CAI9097919.1]
  OLC1_LOCUS5260 [CAI9093981.1]
  OLC1_LOCUS4154 [CAI9092500.1]
  OLC1_LOCUS6218 [CAI9095195.1]
  OLC1_LOCUS13600 [CAI9104725.1]
  OLC1_LOCUS12361 [CAI9103141.1]
  OLC1_LOCUS6217 (fragment) [CAI9095194.1]
GH188
  OLC1_LOCUS6667 [CAI9095771.1]
  OLC1_LOCUS6667 [CAI9095770.1]
GHnc
  OLC1_LOCUS9971 [CAI9100059.1]
  OLC1_LOCUS7285 [CAI9096559.1]
  OLC1_LOCUS10806 [CAI9101144.1]
  OLC1_LOCUS708 [CAI9088039.1]
GHnc+CBM43
  OLC1_LOCUS18734 (fragment) [CAI9111285.1]
GHnc+GT64
  OLC1_LOCUS3212 (fragment) [CAI9091239.1]
  OLC1_LOCUS3212 (fragment) [CAI9091240.1]
  OLC1_LOCUS3212 (fragment) [CAI9091241.1]
  OLC1_LOCUS3212 (fragment) [CAI9091242.1]
  OLC1_LOCUS3212 [CAI9091238.1]
GT1
  OLC1_LOCUS15698 [CAI9107368.1]
  OLC1_LOCUS16250 (fragment) [CAI9108103.1]
  OLC1_LOCUS13792 [CAI9104996.1]
  OLC1_LOCUS14984 (fragment) [CAI9106498.1]
  OLC1_LOCUS16542 [CAI9108456.1]
  OLC1_LOCUS14974 [CAI9106485.1]
  OLC1_LOCUS15312 (fragment) [CAI9106871.1]
  OLC1_LOCUS15086 [CAI9106614.1]
  OLC1_LOCUS18831 (fragment) [CAI9111429.1]
  OLC1_LOCUS15091 [CAI9106620.1]
  OLC1_LOCUS14984 (fragment) [CAI9106497.1]
  OLC1_LOCUS15608 (fragment) [CAI9107251.1]
  OLC1_LOCUS18306 (fragment) [CAI9110719.1]
  OLC1_LOCUS15454 [CAI9107059.1]
  OLC1_LOCUS15313 [CAI9106872.1]
  OLC1_LOCUS18832 [CAI9111430.1]
  OLC1_LOCUS16543 (fragment) [CAI9108457.1]
  OLC1_LOCUS16543 (fragment) [CAI9108458.1]
  OLC1_LOCUS15606 [CAI9107250.1]
  OLC1_LOCUS18576 [CAI9111066.1]
  OLC1_LOCUS15457 (fragment) [CAI9107062.1]
  OLC1_LOCUS18307 [CAI9110720.1]
  OLC1_LOCUS15458 [CAI9107063.1]
  OLC1_LOCUS17078 [CAI9109125.1]
  OLC1_LOCUS18830 [CAI9111428.1]
  OLC1_LOCUS15455 [CAI9107060.1]
  OLC1_LOCUS17628 [CAI9109828.1]
  OLC1_LOCUS17379 [CAI9109485.1]
  OLC1_LOCUS15204 (fragment) [CAI9106753.1]
  OLC1_LOCUS17381 [CAI9109487.1]
  OLC1_LOCUS17380 [CAI9109486.1]
  OLC1_LOCUS15456 [CAI9107061.1]
  OLC1_LOCUS15785 (fragment) [CAI9107476.1]
  OLC1_LOCUS18308 [CAI9110721.1]
  OLC1_LOCUS16544 (fragment) [CAI9108459.1]
  OLC1_LOCUS17190 (fragment) [CAI9109252.1]
  OLC1_LOCUS15785 [CAI9107475.1]
  OLC1_LOCUS17383 (fragment) [CAI9109489.1]
  OLC1_LOCUS16545 (fragment) [CAI9108460.1]
  OLC1_LOCUS15453 [CAI9107058.1]
  OLC1_LOCUS15322 (fragment) [CAI9106881.1]
  OLC1_LOCUS15311 (fragment) [CAI9106870.1]
  OLC1_LOCUS18829 [CAI9111427.1]
  OLC1_LOCUS15785 [CAI9107474.1]
  OLC1_LOCUS16526 [CAI9108438.1]
  OLC1_LOCUS16797 (fragment) [CAI9108780.1]
  OLC1_LOCUS17384 (fragment) [CAI9109490.1]
  OLC1_LOCUS19979 [CAI9112866.1]
  OLC1_LOCUS22624 [CAI9116279.1]
  OLC1_LOCUS19096 [CAI9111782.1]
  OLC1_LOCUS23395 (fragment) [CAI9117313.1]
  OLC1_LOCUS21776 [CAI9115205.1]
  OLC1_LOCUS22917 [CAI9116687.1]
  OLC1_LOCUS22622 [CAI9116276.1]
  OLC1_LOCUS21775 [CAI9115204.1]
  OLC1_LOCUS23395 (fragment) [CAI9117314.1]
  OLC1_LOCUS21683 (fragment) [CAI9115095.1]
  OLC1_LOCUS22500 [CAI9116123.1]
  OLC1_LOCUS23190 [CAI9117065.1]
  OLC1_LOCUS22777 [CAI9116494.1]
  OLC1_LOCUS22268 [CAI9115822.1]
  OLC1_LOCUS20230 (fragment) [CAI9113172.1]
  OLC1_LOCUS19572 [CAI9112358.1]
  OLC1_LOCUS19615 (fragment) [CAI9112406.1]
  OLC1_LOCUS22929 (fragment) [CAI9116707.1]
  OLC1_LOCUS19558 [CAI9112342.1]
  OLC1_LOCUS22797 [CAI9116523.1]
  OLC1_LOCUS20413 (fragment) [CAI9113387.1]
  OLC1_LOCUS19159 [CAI9111870.1]
  OLC1_LOCUS8738 [CAI9098559.1]
  OLC1_LOCUS9775 (fragment) [CAI9099835.1]
  OLC1_LOCUS8745 [CAI9098567.1]
  OLC1_LOCUS3255 [CAI9091294.1]
  OLC1_LOCUS24646 (fragment) [CAI9118871.1]
  OLC1_LOCUS24636 [CAI9118861.1]
  OLC1_LOCUS13069 [CAI9104056.1]
  OLC1_LOCUS209 [CAI9087358.1]
  OLC1_LOCUS24641 [CAI9118866.1]
  OLC1_LOCUS7165 [CAI9096399.1]
  OLC1_LOCUS13469 (fragment) [CAI9104569.1]
  OLC1_LOCUS13500 [CAI9104601.1]
  OLC1_LOCUS3486 [CAI9091598.1]
  OLC1_LOCUS13473 (fragment) [CAI9104573.1]
  OLC1_LOCUS9792 [CAI9099852.1]
  OLC1_LOCUS9916 (fragment) [CAI9099993.1]
  OLC1_LOCUS8320 [CAI9097981.1]
  OLC1_LOCUS8267 [CAI9097911.1]
  OLC1_LOCUS11443 (fragment) [CAI9101993.1]
  OLC1_LOCUS4403 [CAI9092833.1]
  OLC1_LOCUS3498 [CAI9091610.1]
  OLC1_LOCUS2114 [CAI9089847.1]
  OLC1_LOCUS2976 (fragment) [CAI9090931.1]
  OLC1_LOCUS24614 [CAI9118832.1]
  OLC1_LOCUS13466 (fragment) [CAI9104566.1]
  OLC1_LOCUS13118 [CAI9104125.1]
  OLC1_LOCUS3489 (fragment) [CAI9091601.1]
  OLC1_LOCUS245 [CAI9087401.1]
  OLC1_LOCUS8262 (fragment) [CAI9097906.1]
  OLC1_LOCUS5481 [CAI9094279.1]
  OLC1_LOCUS5904 [CAI9094815.1]
  OLC1_LOCUS8341 [CAI9098013.1]
  OLC1_LOCUS9785 [CAI9099845.1]
  OLC1_LOCUS9783 [CAI9099843.1]
  OLC1_LOCUS2490 (fragment) [CAI9090308.1]
  OLC1_LOCUS13521 (fragment) [CAI9104626.1]
  OLC1_LOCUS13070 [CAI9104057.1]
  OLC1_LOCUS210 [CAI9087359.1]
  OLC1_LOCUS13065 (fragment) [CAI9104052.1]
  OLC1_LOCUS2057 [CAI9089777.1]
  OLC1_LOCUS12509 [CAI9103309.1]
  OLC1_LOCUS3487 [CAI9091599.1]
  OLC1_LOCUS23584 [CAI9117535.1]
  OLC1_LOCUS13470 (fragment) [CAI9104570.1]
  OLC1_LOCUS2976 [CAI9090927.1]
  OLC1_LOCUS1232 [CAI9088726.1]
  OLC1_LOCUS8270 (fragment) [CAI9097914.1]
  OLC1_LOCUS3490 [CAI9091602.1]
  OLC1_LOCUS8745 [CAI9098568.1]
  OLC1_LOCUS8266 [CAI9097910.1]
  OLC1_LOCUS9781 (fragment) [CAI9099841.1]
  OLC1_LOCUS23424 (fragment) [CAI9117349.1]
  OLC1_LOCUS4538 [CAI9093014.1]
  OLC1_LOCUS9782 [CAI9099842.1]
  OLC1_LOCUS2176 [CAI9089918.1]
  OLC1_LOCUS13118 [CAI9104126.1]
  OLC1_LOCUS13474 (fragment) [CAI9104574.1]
  OLC1_LOCUS2976 [CAI9090930.1]
  OLC1_LOCUS6231 [CAI9095213.1]
  OLC1_LOCUS4430 (fragment) [CAI9092867.1]
  OLC1_LOCUS13467 (fragment) [CAI9104567.1]
  OLC1_LOCUS12949 (fragment) [CAI9103902.1]
  OLC1_LOCUS13476 [CAI9104576.1]
  OLC1_LOCUS8261 [CAI9097905.1]
  OLC1_LOCUS3259 (fragment) [CAI9091297.1]
  OLC1_LOCUS211 [CAI9087360.1]
  OLC1_LOCUS24531 [CAI9118730.1]
  OLC1_LOCUS2403 [CAI9090190.1]
  OLC1_LOCUS6176 [CAI9095147.1]
  OLC1_LOCUS8737 [CAI9098558.1]
  OLC1_LOCUS8340 (fragment) [CAI9098012.1]
  OLC1_LOCUS13471 (fragment) [CAI9104571.1]
  OLC1_LOCUS8260 (fragment) [CAI9097904.1]
  OLC1_LOCUS12508 (fragment) [CAI9103308.1]
  OLC1_LOCUS3494 (fragment) [CAI9091606.1]
  OLC1_LOCUS8269 [CAI9097913.1]
  OLC1_LOCUS2064 (fragment) [CAI9089785.1]
  OLC1_LOCUS13071 [CAI9104058.1]
  OLC1_LOCUS13066 [CAI9104053.1]
  OLC1_LOCUS2062 [CAI9089783.1]
  OLC1_LOCUS2058 (fragment) [CAI9089778.1]
GT1
  OLC1_LOCUS9787 [CAI9099847.1]
  OLC1_LOCUS3243 [CAI9091281.1]
  OLC1_LOCUS13524 (fragment) [CAI9104629.1]
  OLC1_LOCUS8742 [CAI9098564.1]
  OLC1_LOCUS9780 [CAI9099840.1]
  OLC1_LOCUS11264 [CAI9101744.1]
  OLC1_LOCUS24643 (fragment) [CAI9118868.1]
  OLC1_LOCUS2174 [CAI9089916.1]
  OLC1_LOCUS3220 (fragment) [CAI9091253.1]
  OLC1_LOCUS8747 [CAI9098570.1]
  OLC1_LOCUS3491 [CAI9091603.1]
  OLC1_LOCUS6528 [CAI9095596.1]
  OLC1_LOCUS3497 [CAI9091609.1]
  OLC1_LOCUS13523 (fragment) [CAI9104628.1]
  OLC1_LOCUS3484 (fragment) [CAI9091596.1]
  OLC1_LOCUS8736 [CAI9098557.1]
  OLC1_LOCUS6177 [CAI9095148.1]
  OLC1_LOCUS24638 [CAI9118863.1]
  OLC1_LOCUS8271 [CAI9097915.1]
  OLC1_LOCUS208 [CAI9087357.1]
  OLC1_LOCUS12949 [CAI9103903.1]
  OLC1_LOCUS13468 (fragment) [CAI9104568.1]
  OLC1_LOCUS3260 (fragment) [CAI9091298.1]
  OLC1_LOCUS2976 [CAI9090929.1]
  OLC1_LOCUS24648 (fragment) [CAI9118873.1]
  OLC1_LOCUS2059 (fragment) [CAI9089779.1]
  OLC1_LOCUS24658 [CAI9118884.1]
  OLC1_LOCUS24597 [CAI9118811.1]
  OLC1_LOCUS8517 [CAI9098253.1]
  OLC1_LOCUS9790 (fragment) [CAI9099850.1]
  OLC1_LOCUS10813 (fragment) [CAI9101151.1]
  OLC1_LOCUS6228 [CAI9095209.1]
  OLC1_LOCUS23579 [CAI9117530.1]
  OLC1_LOCUS8121 [CAI9097703.1]
  OLC1_LOCUS3257 [CAI9091296.1]
  OLC1_LOCUS9771 (fragment) [CAI9099831.1]
  OLC1_LOCUS8743 [CAI9098565.1]
  OLC1_LOCUS5673 [CAI9094529.1]
  OLC1_LOCUS13499 [CAI9104600.1]
  OLC1_LOCUS3495 (fragment) [CAI9091607.1]
  OLC1_LOCUS3485 [CAI9091597.1]
  OLC1_LOCUS13068 (fragment) [CAI9104055.1]
  OLC1_LOCUS13067 [CAI9104054.1]
  OLC1_LOCUS13472 (fragment) [CAI9104572.1]
  OLC1_LOCUS9776 [CAI9099836.1]
  OLC1_LOCUS13520 (fragment) [CAI9104625.1]
  OLC1_LOCUS23585 [CAI9117536.1]
  OLC1_LOCUS8265 (fragment) [CAI9097909.1]
  OLC1_LOCUS12507 [CAI9103307.1]
  OLC1_LOCUS9784 [CAI9099844.1]
  OLC1_LOCUS2976 [CAI9090928.1]
  OLC1_LOCUS12949 [CAI9103904.1]
  OLC1_LOCUS10813 (fragment) [CAI9101152.1]
  OLC1_LOCUS2063 [CAI9089784.1]
  OLC1_LOCUS8263 [CAI9097907.1]
  OLC1_LOCUS3492 [CAI9091604.1]
  OLC1_LOCUS24613 [CAI9118831.1]
GT1+GT1
  OLC1_LOCUS13793 (fragment) [CAI9104997.1]
  OLC1_LOCUS16546 (fragment) [CAI9108461.1]
  OLC1_LOCUS3488 (fragment) [CAI9091600.1]
  OLC1_LOCUS3493 (fragment) [CAI9091605.1]
GT1+GT1+GT1
  OLC1_LOCUS3256 (fragment) [CAI9091295.1]
GT2
  OLC1_LOCUS17074 [CAI9109120.1]
  OLC1_LOCUS15682 [CAI9107341.1]
  OLC1_LOCUS14080 [CAI9105364.1]
  OLC1_LOCUS14214 [CAI9105539.1]
  OLC1_LOCUS18589 [CAI9111083.1]
  OLC1_LOCUS15851 [CAI9107563.1]
  OLC1_LOCUS17074 [CAI9109121.1]
  OLC1_LOCUS14214 [CAI9105538.1]
  OLC1_LOCUS14080 [CAI9105363.1]
  OLC1_LOCUS18544 [CAI9111029.1]
  OLC1_LOCUS18452 [CAI9110911.1]
  OLC1_LOCUS22142 (fragment) [CAI9115666.1]
  OLC1_LOCUS22385 [CAI9115975.1]
  OLC1_LOCUS22783 (fragment) [CAI9116504.1]
  OLC1_LOCUS22783 [CAI9116503.1]
  OLC1_LOCUS4845 [CAI9093439.1]
  OLC1_LOCUS4846 [CAI9093440.1]
  OLC1_LOCUS7369 [CAI9096670.1]
  OLC1_LOCUS4849 (fragment) [CAI9093444.1]
  OLC1_LOCUS8209 [CAI9097832.1]
  OLC1_LOCUS4848 (fragment) [CAI9093443.1]
  OLC1_LOCUS12312 [CAI9103083.1]
  OLC1_LOCUS827 [CAI9088199.1]
  OLC1_LOCUS23432 [CAI9117357.1]
  OLC1_LOCUS8915 [CAI9098780.1]
  OLC1_LOCUS8915 [CAI9098781.1]
  OLC1_LOCUS4084 [CAI9092408.1]
  OLC1_LOCUS4847 [CAI9093442.1]
  OLC1_LOCUS8210 [CAI9097833.1]
  OLC1_LOCUS826 [CAI9088198.1]
  OLC1_LOCUS12312 [CAI9103084.1]
  OLC1_LOCUS24173 [CAI9118266.1]
  OLC1_LOCUS23842 [CAI9117843.1]
  OLC1_LOCUS7384 [CAI9096690.1]
  OLC1_LOCUS6299 [CAI9095292.1]
  OLC1_LOCUS24172 [CAI9118265.1]
  OLC1_LOCUS109 [CAI9087235.1]
  OLC1_LOCUS8210 [CAI9097834.1]
  OLC1_LOCUS4851 [CAI9093446.1]

Name of this entry: Oldenlandia corymbosa var. corymbosa (part 1 of 2).